Pathway: Porphyrin metabolism - Saliniradius amylolyticus
KEGG pathway salh00860
Organism: Saliniradius amylolyticus (Prokaryotes > Bacteria > other Gammaproteobacteria > Saliniradius)
The steps and any description are KEGG's general ones. This genome's genes are matched to them by orthology.
Class: Metabolism > Metabolism of cofactors and vitamins

[Heme biosynthesis, plants and bacteria, glutamate => heme (module M00121, complete in this genome)]
1) L-Glutamate => L-Glutamyl-tRNA(Glu). tRNA(Glu) + L-Glutamate + ATP <=> L-Glutamyl-tRNA(Glu) + Diphosphate + AMP (R05578, EC 6.1.1.17). Catalysed by glutamyl-tRNA synthetase: earS (HMF8227_01106).
2) L-Glutamyl-tRNA(Glu) => (S)-4-Amino-5-oxopentanoate. L-Glutamyl-tRNA(Glu) + NADPH + H+ <=> (S)-4-Amino-5-oxopentanoate + tRNA(Glu) + NADP+ (R04109, EC 1.2.1.70). Catalysed by glutamyl-tRNA reductase: hemA (HMF8227_01011).
3) (S)-4-Amino-5-oxopentanoate => 5-Aminolevulinate. 5-Aminolevulinate <=> (S)-4-Amino-5-oxopentanoate (R02272, EC 5.4.3.8). Catalysed by glutamate-1-semialdehyde 2,1-aminomutase: hemL (HMF8227_00488).
4) 5-Aminolevulinate => Porphobilinogen. 2 5-Aminolevulinate <=> Porphobilinogen + 2 H2O (R00036, EC 4.2.1.24). Catalysed by porphobilinogen synthase: hemB (HMF8227_02811).
5) Porphobilinogen => Hydroxymethylbilane. 4 Porphobilinogen + H2O <=> Hydroxymethylbilane + 4 Ammonia (R00084, EC 2.5.1.61). Catalysed by hydroxymethylbilane synthase: hemC (HMF8227_02894).
6) Hydroxymethylbilane => Uroporphyrinogen III. Hydroxymethylbilane <=> Uroporphyrinogen III + H2O (R03165, EC 4.2.1.75). Catalysed by uroporphyrinogen III methyltransferase / synthase: hemD (HMF8227_02893).
7) Uroporphyrinogen III => Coproporphyrinogen III. Uroporphyrinogen III <=> Coproporphyrinogen III + 4 CO2 (R03197, EC 4.1.1.37). Catalysed by uroporphyrinogen decarboxylase: hemE (HMF8227_02819).
8) Coproporphyrinogen III => Protoporphyrinogen IX. Coproporphyrinogen III + Oxygen <=> Protoporphyrinogen IX + 2 CO2 + 2 H2O (R03220, EC 1.3.3.3). Catalysed by coproporphyrinogen III oxidase: cpoX (HMF8227_00029). Alternatively: Coproporphyrinogen III + 2 S-Adenosyl-L-methionine <=> Protoporphyrinogen IX + 2 CO2 + 2 L-Methionine + 2 5'-Deoxyadenosine (R06895, EC 1.3.98.3). Catalysed by oxygen-independent coproporphyrinogen III oxidase: HMF8227_02971.
9) Protoporphyrinogen IX => Protoporphyrin. Protoporphyrinogen IX + 3 Acceptor <=> Protoporphyrin + 3 Reduced acceptor (R12605, EC 1.3.99.-). Catalysed by protoporphyrinogen IX oxidase: HMF8227_00492.
10) Protoporphyrin => Heme. Protoporphyrin + Fe2+ <=> Heme + 2 H+ (R00310, EC 4.98.1.1). Catalysed by protoporphyrin/coproporphyrin ferrochelatase: hemH (HMF8227_02638).

[Siroheme biosynthesis, glutamyl-tRNA => siroheme (module M00846, complete in this genome)]
1) L-Glutamyl-tRNA(Glu) => (S)-4-Amino-5-oxopentanoate. Reaction R04109 (hemA), as in step 2 of module M00121.
2) (S)-4-Amino-5-oxopentanoate => 5-Aminolevulinate. Reaction R02272 (hemL), as in step 3 of module M00121.
3) 5-Aminolevulinate => Porphobilinogen. Reaction R00036 (hemB), as in step 4 of module M00121.
4) Porphobilinogen => Hydroxymethylbilane. Reaction R00084 (hemC), as in step 5 of module M00121.
5) Hydroxymethylbilane => Uroporphyrinogen III. Reaction R03165 (hemD), as in step 6 of module M00121.
6) Uroporphyrinogen III => Precorrin 2. 2 S-Adenosyl-L-methionine + Uroporphyrinogen III <=> 2 S-Adenosyl-L-homocysteine + Precorrin 2 (R03194, EC 2.1.1.107). Catalysed by uroporphyrin-III C-methyltransferase / precorrin-2 dehydrogenase / sirohydrochlorin ferrochelatase: cysG (HMF8227_00558); uroporphyrinogen III methyltransferase / synthase: hemD.
7) Precorrin 2 => Sirohydrochlorin. Precorrin 2 + NAD+ <=> Sirohydrochlorin + NADH + H+ (R03947, EC 1.3.1.76). Catalysed by uroporphyrin-III C-methyltransferase / precorrin-2 dehydrogenase / sirohydrochlorin ferrochelatase: cysG.
8) Sirohydrochlorin => Siroheme. Siroheme + 2 H+ <=> Fe2+ + Sirohydrochlorin (R02864, EC 4.99.1.4). Catalysed by uroporphyrin-III C-methyltransferase / precorrin-2 dehydrogenase / sirohydrochlorin ferrochelatase: cysG.

[Further reactions]
- Cob(II)yrinate a,c diamide => Adenosyl cobyrinate a,c diamide. 2 ATP + 2 Cob(II)yrinate a,c diamide + [Reduced NADPH---hemoprotein reductase] <=> 2 Triphosphate + 2 Adenosyl cobyrinate a,c diamide + [Oxidized NADPH---hemoprotein reductase] (R12184, EC 2.5.1.17). Catalysed by cob(I)alamin adenosyltransferase: mmaB (HMF8227_01202).
- Adenosyl cobyrinate hexaamide => Adenosyl cobinamide. ATP + Adenosyl cobyrinate hexaamide + (R)-1-Aminopropan-2-ol <=> ADP + Orthophosphate + Adenosyl cobinamide (R07302, EC 6.3.1.10). Catalysed by adenosylcobinamide-phosphate synthase: cbiB (HMF8227_02530).
- Adenosyl cobyrinate hexaamide => Adenosyl cobinamide phosphate. Adenosyl cobyrinate hexaamide + D-1-Aminopropan-2-ol O-phosphate + ATP <=> Adenosyl cobinamide phosphate + ADP + Orthophosphate (R06529, EC 6.3.1.10). Catalysed by adenosylcobinamide-phosphate synthase: cbiB.
- Coproporphyrin III => Fe-coproporphyrin III. Fe-coproporphyrin III + 2 H+ <=> Coproporphyrin III + Fe2+ (R11329, EC 4.99.1.9). Catalysed by protoporphyrin/coproporphyrin ferrochelatase: hemH.
- Cob(I)yrinate a,c diamide => Adenosyl cobyrinate a,c diamide. Cob(I)yrinate a,c diamide + ATP <=> Adenosyl cobyrinate a,c diamide + Triphosphate (R05220, EC 2.5.1.17). Catalysed by cob(I)alamin adenosyltransferase: mmaB.
- Uroporphyrinogen I => Coproporphyrinogen I. Uroporphyrinogen I <=> Coproporphyrinogen I + 4 CO2 (R04972, EC 4.1.1.37). Catalysed by uroporphyrinogen decarboxylase: hemE.
- Fe2+ => Fe3+. Oxygen + 4 Fe2+ + 4 H+ <=> 4 Fe3+ + 2 H2O (R00078, EC 1.16.3.1). Catalysed by bacterioferritin: HMF8227_02836, HMF8227_02837.
- Heme => Heme O. Heme + H2O + trans,trans-Farnesyl diphosphate <=> Heme O + Diphosphate (R07411, EC 2.5.1.141). Catalysed by heme o synthase: cyoE (HMF8227_00081).
- Heme O => Heme A. Heme O + H2O + 2 Acceptor <=> Heme A + 2 Reduced acceptor (R07412, EC 1.17.99.9). Catalysed by heme a synthase: HMF8227_00080.
- Cob(I)alamin => Cobamide coenzyme. ATP + Cob(I)alamin <=> Triphosphate + Cobamide coenzyme (R01492, EC 2.5.1.17). Catalysed by cob(I)alamin adenosyltransferase: mmaB.
- Cobinamide => Adenosyl cobinamide. ATP + Cobinamide <=> Triphosphate + Adenosyl cobinamide (R07268, EC 2.5.1.17). Catalysed by cob(I)alamin adenosyltransferase: mmaB.

[Modules complete in this genome]
- Heme biosynthesis, plants and bacteria, glutamate => heme (M00121)
- Siroheme biosynthesis, glutamyl-tRNA => siroheme (M00846)
